Organism: Nocardia donostiensis. Proteins placed by automatic annotation (unreviewed entries).

Other members. Genes: B0T46_24725 (A0A1W0AQV0)

Pathway: dTDP-L-rhamnose biosynthesis (carbohydrate biosynthesis) in Nocardia donostiensis.
